Organism: Vibrio fortis. Proteins placed by automatic annotation (unreviewed entries).

Sub-pathway: 1,4-dihydroxy-2-naphthoate from chorismate
Step 1 of 7: isochorismate synthase (EC 5.4.4.2). Genes: menF (VFDL14_07380, A0A066UXD6)
  chorismate = isochorismate [RHEA:18985]
Step 2 of 7: 2-succinyl-5-enolpyruvyl-6-hydroxy-3-cyclohexene-1-carboxylic-acid synthase (EC 2.2.1.9). Genes: menD (VFDL14_07375, A0A066USV8)
  isochorismate + 2-oxoglutarate + H(+) = 5-enolpyruvoyl-6-hydroxy-2-succinyl-cyclohex-3-ene-1-carboxylate + CO2 [RHEA:25593]
Step 3 of 7: 2-succinyl-6-hydroxy-2,4-cyclohexadiene-1-carboxylate synthase (EC 4.2.99.20). Genes: menH (VFDL14_07370, A0A066UTW5)
  5-enolpyruvoyl-6-hydroxy-2-succinyl-cyclohex-3-ene-1-carboxylate = (1R,6R)-6-hydroxy-2-succinyl-cyclohexa-2,4-diene-1-carboxylate + pyruvate [RHEA:25597]
Step 4 of 7: o-succinylbenzoate synthase (EC 4.2.1.113). Genes: menC (VFDL14_07360, A0A066V1T2)
  (1R,6R)-6-hydroxy-2-succinyl-cyclohexa-2,4-diene-1-carboxylate = 2-succinylbenzoate + H2O [RHEA:10196]
Step 6 of 7: 1,4-dihydroxy-2-naphthoyl-CoA synthase (EC 4.1.3.36). Genes: menB (VFDL14_07365, A0A066V1Z1)
  2-succinylbenzoyl-CoA + H(+) = 1,4-dihydroxy-2-naphthoyl-CoA + H2O [RHEA:26562]

Pathway: 1,4-dihydroxy-2-naphthoate biosynthesis (quinol/quinone metabolism) in Vibrio fortis.
